# Mismatch repair - Borreliella yangtzensis
KEGG pathway byn03430
Organism: Borreliella yangtzensis (Prokaryotes > Bacteria > Spirochaetota > Borreliella)
The steps and any description are KEGG's general ones. This genome's genes are matched to them by orthology.
Class: Genetic Information Processing > Replication and repair

DNA mismatch repair (MMR) is a highly conserved biological pathway that plays a key role in maintaining genomic stability. MMR corrects DNA mismatches generated during DNA replication, thereby preventing mutations from becoming permanent in dividing cells. MMR also suppresses homologous recombination and was recently shown to play a role in DNA damage signaling. Defects in MMR are associated with genome-wide instability, predisposition to certain types of cancer including HNPCC, resistance to certain chemotherapeutic agents, and abnormalities in meiosis and sterility in mammalian systems. The Escherichia coli MMR pathway has been extensively studied and is well characterized. In E. coli, the mismatch-activated MutS-MutL-ATP complex licenses MutH to incise the nearest unmethylated GATC sequence. UvrD and an exonuclease generate a gap. This gap is filled by pol III and DNA ligase. The GATC sites are then methylated by Dam. Several human MMR proteins have been identified based on their homology to E. coli MMR proteins. These include human homologs of MutS and MutL. Although E. coli MutS and MutL proteins are homodimers, human MutS and MutL homologs are heterodimers. The role of hemimethylated dGATC sites as a signal for strand discrimination is not conserved from E. coli to human. Human MMR is presumed to be nick-directed in vivo, and is thought to discriminate daughter and template strands using a strand-specific nick.

## Genes
* mutS (QIA34_04585): DNA mismatch repair protein MutS [K03555]
* QIA34_01045: endonuclease MutS2 [K07456]
* mutL (QIA34_01605): DNA mismatch repair endonuclease MutL [K03572]
* QIA34_02255: ATP-dependent helicase [K03657; EC 5.6.2.4]
* QIA34_03585: ATP-dependent helicase [K03657; EC 5.6.2.4]
* recJ (QIA34_01825): single-stranded-DNA-specific exonuclease RecJ [K07462; EC 3.1.-.-]
* QIA34_01125: single-stranded DNA-binding protein [K03111]
* dnaE (QIA34_03445): DNA polymerase III subunit alpha [K02337; EC 2.7.7.7]
* dnaN (QIA34_02735): DNA polymerase III subunit beta [K02338; EC 2.7.7.7]
* dnaX (QIA34_02875): DNA polymerase III subunit gamma/tau [K02343; EC 2.7.7.7]
* QIA34_04415: hypothetical protein [K02343; EC 2.7.7.7]
* holA (QIA34_02820): DNA polymerase III subunit delta [K02340; EC 2.7.7.7]
* ligA (QIA34_03305): NAD-dependent DNA ligase LigA [K01972; EC 6.5.1.2]
